Proteasomal Pup-dependent pathway in Nocardioides mesophilus

Class: Protein degradation. Proteins placed by automatic annotation (unreviewed entries).

Other members. Genes: pafA (H9L09_20300, A0A7G9RAX2), prcA (H9L09_20305, A0A7G9RAX3), prcB (H9L09_20310, A0A7G9RAX4), pup (H9L09_20315, A0A7G9RAX5)
